Pathway: Riboflavin metabolism - Acanthamoeba castellanii
KEGG pathway acan00740
Organism: Acanthamoeba castellanii (Eukaryotes > Protists > Amoebozoa > Acanthamoeba)
The steps and any description are KEGG's general ones. This genome's genes are matched to them by orthology.
Class: Metabolism > Metabolism of cofactors and vitamins

Reactions
* GTP => 2,5-Diamino-6-(5-phospho-D-ribosylamino)pyrimidin-4(3H)-one. GTP + 4 H2O <=> Formate + 2,5-Diamino-6-(5-phospho-D-ribosylamino)pyrimidin-4(3H)-one + 2 Orthophosphate (R00425, EC 3.5.4.25). Catalysed by 3,4-dihydroxy 2-butanone 4-phosphate synthase / GTP cyclohydrolase II: ACA1_371310.
* D-Ribulose 5-phosphate => L-3,4-Dihydroxybutan-2-one 4-phosphate. D-Ribulose 5-phosphate <=> L-3,4-Dihydroxybutan-2-one 4-phosphate + Formate (R07281, EC 4.1.99.12). Catalysed by 3,4-dihydroxy 2-butanone 4-phosphate synthase / GTP cyclohydrolase II: ACA1_371310.
* 5-Amino-6-(1-D-ribitylamino)uracil + L-3,4-Dihydroxybutan-2-one 4-phosphate => 6,7-Dimethyl-8-(D-ribityl)lumazine. 5-Amino-6-(1-D-ribitylamino)uracil + L-3,4-Dihydroxybutan-2-one 4-phosphate <=> 6,7-Dimethyl-8-(D-ribityl)lumazine + 2 H2O + Orthophosphate (R04457, EC 2.5.1.78). Catalysed by 6,7-dimethyl-8-ribityllumazine synthase: ACA1_193330.
* FMN => Riboflavin. FMN + H2O <=> Riboflavin + Orthophosphate (R00548, EC 3.1.3.2). Catalysed by tartrate-resistant acid phosphatase type 5: ACA1_244070, ACA1_287360.
